A KEGG organism pathway
Organism: Agarivorans sediminis (Prokaryotes > Bacteria > other Gammaproteobacteria > Agarivorans)
Derived from the reference map by orthology, which does not show that the pathway is active here.

Genes:
* M0C34_04585: AMP-binding protein [K01897; EC 6.2.1.3]
* M0C34_07515: long-chain fatty acid--CoA ligase [K01897; EC 6.2.1.3]
* fadD (M0C34_11470): long-chain-fatty-acid--CoA ligase FadD [K01897; EC 6.2.1.3]
* nudC (M0C34_18340): NAD(+) diphosphatase [K03426; EC 3.6.1.22]
* M0C34_02555: alanine--glyoxylate aminotransferase family protein [K00830; EC 2.6.1.44, 2.6.1.45, 2.6.1.51]
* icd (M0C34_04565): NADP-dependent isocitrate dehydrogenase [K00031; EC 1.1.1.42]
* M0C34_08440: NADP-dependent isocitrate dehydrogenase [K00031; EC 1.1.1.42]
* sodB (M0C34_11080): superoxide dismutase [Fe] [K04564; EC 1.15.1.1]

This pathway is Peroxisome - Agarivorans sediminis.
KEGG pathway agz04146
Class: Cellular Processes > Transport and catabolism

Peroxisomes are essential organelles that play a key role in redox signalling and lipid homeostasis. They contribute to many crucial metabolic processes such as fatty acid oxidation, biosynthesis of ether lipids and free radical detoxification. The biogenesis of peroxisomes starts with the early peroxins PEX3, PEX16 and PEX19 and proceeds via several steps. The import of membrane proteins into peroxisomes needs PEX19 for recognition, targeting and insertion via docking at PEX3. Matrix proteins in the cytosol are recognized by peroxisomal targeting signals (PTS) and transported to the docking complex at the peroxisomal membrane. Peroxisomes' deficiencies lead to severe and often fatal inherited peroxisomal disorders (PD). PDs are usually classified in two groups. The first group is disorders of peroxisome biogenesis which include Zellweger syndrome, and the second group is single peroxisomal enzyme deficiencies.
